Thiamine diphosphate biosynthesis in Weissella paramesenteroides ATCC 33313

Class: Cofactor biosynthesis. Proteins placed by automatic annotation (unreviewed entries).

Sub-pathway: 4-methyl-5-(2-phosphoethyl)-thiazole from 5-(2-hydroxyethyl)-4-methylthiazole
Step 1 of 1: hydroxyethylthiazole kinase (EC 2.7.1.50). Genes: thiM (HMPREF0877_1779, C5RCR2)
  5-(2-hydroxyethyl)-4-methylthiazole + ATP = 4-methyl-5-(2-phosphooxyethyl)-thiazole + ADP + H(+) [RHEA:24212]

Sub-pathway: thiamine phosphate from 4-amino-2-methyl-5-diphosphomethylpyrimidine and 4-methyl-5-(2-phosphoethyl)-thiazole
Step 1 of 1: thiamine phosphate synthase (EC 2.5.1.3). Genes: thiE (HMPREF0877_1778, C5RCR1)
  2-[(2R,5Z)-2-carboxy-4-methylthiazol-5(2H)-ylidene]ethyl phosphate + 4-amino-2-methyl-5-(diphosphooxymethyl)pyrimidine + 2 H(+) = thiamine phosphate + CO2 + diphosphate [RHEA:47844]
  2-(2-carboxy-4-methylthiazol-5-yl)ethyl phosphate + 4-amino-2-methyl-5-(diphosphooxymethyl)pyrimidine + 2 H(+) = thiamine phosphate + CO2 + diphosphate [RHEA:47848]
  4-methyl-5-(2-phosphooxyethyl)-thiazole + 4-amino-2-methyl-5-(diphosphooxymethyl)pyrimidine + H(+) = thiamine phosphate + diphosphate [RHEA:22328]

Not placed at a step:
Member: thiazole synthase (EC 2.8.1.10). Genes: thiG (HMPREF0877_0750, C5R9V5)
  [ThiS sulfur-carrier protein]-C-terminal-Gly-aminoethanethioate + 2-iminoacetate + 1-deoxy-D-xylulose 5-phosphate = [ThiS sulfur-carrier protein]-C-terminal Gly-Gly + 2-[(2R,5Z)-2-carboxy-4-methylthiazol-5(2H)-ylidene]ethyl phosphate + 2 H2O + H(+) [RHEA:26297]
Member: aminopyrimidine aminohydrolase (EC 3.5.99.2). Genes: tenA (HMPREF0877_1420, C5RBS4)
  4-amino-5-aminomethyl-2-methylpyrimidine + H2O = 4-amino-5-hydroxymethyl-2-methylpyrimidine + NH4(+) [RHEA:31799]
  thiamine + H2O = 5-(2-hydroxyethyl)-4-methylthiazole + 4-amino-5-hydroxymethyl-2-methylpyrimidine + H(+) [RHEA:17509]
